2093857.46 (emmamglass/ProbioticsAndWomensHealth): Glycolysis / Gluconeogenesis
Organism: Dysosmobacter welbionis
24 reactions and 47 genes.
The model file names no subsystems; reactions are grouped by the subsystem or pathway that their identifiers have in BiGG, VMH, KEGG or MetaCyc, so a group may be only a fragment of its pathway.
The model names genes by KEGG entries, such as csta:CSTAT_04715. These are probably homologs, not this organism's own genes.

- ALPHA-D-GLUCOSE + ATP ⇌ ADP + H+ + 6-O-phosphonato-alpha-D-glucopyranose in the cytosol. ATP:alpha-D-glucose 6-phosphotransferase (EC 2.7.1.1, 2.7.1.2), encoded by csta:CSTAT_04715 or pbh:AAW51_3022 or rdp:RD2015_3675 or ova:OBV_20790.
- 6-O-phosphonato-alpha-D-glucopyranose ⇌ 6-O-phosphonato-beta-D-fructofuranose in the cytosol. RXN-6182 (EC 5.3.1.9), encoded by obj:EIO64_10965.
- ATP + 6-O-phosphonato-beta-D-fructofuranose ⇌ ADP + H+ + 1,6-di-O-phosphonato-beta-D-fructofuranose in the cytosol. 6-phosphofructokinase (EC 2.7.1.11), encoded by obj:EIO64_00255.
- 1,6-di-O-phosphonato-beta-D-fructofuranose ⇌ Glycerone-phosphate + Glyceraldehyde3-phosphate in the cytosol. 1,6-Diphosphofructose aldolase (EC 4.1.2.13), encoded by dov:DSCO28_33870 or obj:EIO64_00250 or obj:EIO64_11185.
- Glyceraldehyde3-phosphate ⇌ Glycerone-phosphate in the cytosol. Triosephosphate Isomerase (EC 5.3.1.1), encoded by obj:EIO64_11580.
- NAD + Phosphate + Glyceraldehyde3-phosphate ⇌ 1,3-Bisphospho-D-glycerate + NADH + H+ in the cytosol. 3-phosphoglyceraldehyde dehydrogenase (EC 1.2.1.12, 1.2.1.59), encoded by obj:EIO64_11080 or obj:EIO64_10645.
- ATP + 3-Phosphoglycerate ⇌ ADP + 1,3-Bisphospho-D-glycerate in the cytosol. 3-PGK (EC 2.7.2.3), encoded by dsd:GD606_04755 or obj:EIO64_11585.
- beta-D-Glucose + ATP ⇌ ADP + H+ + beta-D-Glucose 6-phosphate in the cytosol. Glucokinase (EC 2.7.1.1, 2.7.1.2), encoded by csta:CSTAT_04715 or pbh:AAW51_3022 or rdp:RD2015_3675 or ova:OBV_20790.
- D-glucose-6-phosphate ⇌ beta-D-Glucose 6-phosphate in the cytosol. Glucose-6-Phosphate Isomerase (EC 5.1.3.15, 5.3.1.9), encoded by obj:EIO64_10965.
- beta-D-Glucose 6-phosphate ⇌ D-fructose-6-phosphate in the cytosol. Glucose-6-Phosphate Isomerase (EC 5.3.1.9), encoded by obj:EIO64_10965.
- Salicin-6P + H2O ⇌ Saligenin + beta-D-Glucose 6-phosphate in the cytosol. Salicin 6-phosphate glucohydrolase (EC 3.2.1.86), encoded by obj:EIO64_16560.
- Arbutin-6P + H2O ⇌ Quinol + beta-D-Glucose 6-phosphate in the cytosol. Arbutin 6-phosphate glucohydrolase (EC 3.2.1.86), encoded by obj:EIO64_16560.
- 3-Phosphoglycerate ⇌ 2-Phospho-D-glycerate in the cytosol. 2-Phospho-D-glycerate 2,3-phosphomutase (EC 5.4.2.1, 5.4.2.11, 5.4.2.12), encoded by ibu:IB211_02311c or abat:CFX1CAM_0778 or ova:OBV_03020.
- 2-Phospho-D-glycerate ⇌ H2O + Phosphoenolpyruvate in the cytosol. 14-3-2-protein (EC 4.2.1.11), encoded by obj:EIO64_09680 or pfla:Pflav_081640.
- ADP + Phosphoenolpyruvate + H+ ⇌ ATP + Pyruvate in the cytosol. ATP:pyruvate 2-O-phosphotransferase (EC 2.7.1.40), encoded by obj:EIO64_12865.
- TPP + Pyruvate + H+ → 2-Hydroxyethyl-ThPP + CO2 in the cytosol. pyruvate dehydrogenase E1 component alpha subunit (EC 1.2.4.1, 2.2.1.6, 4.1.1.1), encoded by mox:DAMO_1597 or lwd:JCM16777_0427 or ppd:Ppro_1027 or rxy:Rxyl_0349.
- Lipoamide + 2-Hydroxyethyl-ThPP ⇌ TPP + S-Acetyldihydrolipoamide in the cytosol. 2-(alpha-Hydroxyethyl)thiamine diphosphate:lipoamide (EC 1.2.4.1), encoded by mox:DAMO_1597 or lwd:JCM16777_0427 or ppd:Ppro_1027 or rxy:Rxyl_0349.
- Dihydrolipoamide + Acetyl-CoA ⇌ CoA + S-Acetyldihydrolipoamide in the cytosol. DIHYDLIPACETRANS-RXN (EC 2.3.1.12), encoded by obj:EIO64_13275 or obj:EIO64_11525 or trz:GWP43_10995 or mbj:KQ51_01073.
- 2 Oxidizedferredoxin + CoA + Pyruvate ⇌ 2 Reducedferredoxin + CO2 + Acetyl-CoA + H+ in the cytosol. pyruvate synthase (EC 1.2.7.-, 1.2.7.1), encoded by ova:OBV_04860 or obj:EIO64_15965 or obj:EIO64_15950 or obj:EIO64_09615 or ova:OBV_38010 or obj:EIO64_14655 or obj:EIO64_10865 or obj:EIO64_00660 or obj:EIO64_15955 or obj:EIO64_09755.
- NAD + L-Lactate ⇌ NADH + Pyruvate + H+ in the cytosol. (S)-Lactate:NAD+ oxidoreductase (EC 1.1.1.27), encoded by csr:Cspa_c55730.
- ATP + Oxaloacetate ⇌ ADP + CO2 + Phosphoenolpyruvate in the cytosol. ATP:oxaloacetate carboxy-lyase (transphosphorylating) (EC 4.1.1.49), encoded by obj:EIO64_14770.
- Glucose-1-phosphate ⇌ D-glucose-6-phosphate in the cytosol. Phosphoglucomutase (EC 5.4.2.2, 5.4.2.5), encoded by obj:EIO64_02705 or salx:SALLE_v1c03860.
- Ethanol + NAD ⇌ NADH + H+ + Acetaldehyde in the cytosol. ALCOHOL-DEHYDROG-RXN (EC 1.1.1.1, 1.1.1.71), encoded by ova:OBV_16540 or bfr:BF1290.
- Dihydrolipoamide-E + NAD ⇌ Enzyme N6-(lipoyl)lysine + NADH + H+ in the cytosol. Enzyme N6-(Dihydrolipoyl)Lysine:Nad+ Oxidoreductase; Dihydrolipoyl Dehydrogenase (EC 1.8.1.4), encoded by obj:EIO64_11530 or obj:EIO64_13280.

Genes: mox:DAMO_1597, lwd:JCM16777_0427, ppd:Ppro_1027, rxy:Rxyl_0349, ova:OBV_04860, obj:EIO64_15965, obj:EIO64_15950, obj:EIO64_09615, ova:OBV_38010, obj:EIO64_14655, obj:EIO64_10865, obj:EIO64_00660, obj:EIO64_15955, obj:EIO64_09755, obj:EIO64_13275, obj:EIO64_11525, trz:GWP43_10995, mbj:KQ51_01073, obj:EIO64_10965, obj:EIO64_12865, obj:EIO64_11080, obj:EIO64_10645, obj:EIO64_09680, pfla:Pflav_081640, csta:CSTAT_04715, pbh:AAW51_3022, rdp:RD2015_3675, ova:OBV_20790, ibu:IB211_02311c, abat:CFX1CAM_0778, ova:OBV_03020, obj:EIO64_16560, obj:EIO64_02705, salx:SALLE_v1c03860, dsd:GD606_04755, obj:EIO64_11585, ova:OBV_16540, bfr:BF1290, obj:EIO64_11530, obj:EIO64_13280, obj:EIO64_00255, csr:Cspa_c55730, dov:DSCO28_33870, obj:EIO64_00250, obj:EIO64_11185, obj:EIO64_11580, obj:EIO64_14770